Regulon: OGLUM07G25800 targets (part 1 of 7)
Species: Oryza glumaepatula
Database: PlantRegMap
Method: promoter scan with the factor's binding motif, no further support

Genes with the motif in their promoter (13173):
EPlOGLuG00000000005, EPlOGLuG00000000009, EPlOGLuG00000000011, EPlOGLuG00000000033, EPlOGLuG00000000041, EPlOGLuG00000000054, EPlOGLuG00000000056, EPlOGLuG00000000060, EPlOGLuG00000000064, EPlOGLuG00000000066, EPlOGLuG00000000088, EPlOGLuG00000000089, EPlOGLuG00000000090, EPlOGLuG00000000098, EPlOGLuG00000000107, EPlOGLuG00000000110, EPlOGLuG00000000112, EPlOGLuG00000000127, EPlOGLuG00000000130, EPlOGLuG00000000132, EPlOGLuG00000000141, EPlOGLuG00000000142, EPlOGLuG00000000153, EPlOGLuG00000000162, EPlOGLuG00000000174,
EPlOGLuG00000000235, EPlOGLuG00000000236, EPlOGLuG00000000237, EPlOGLuG00000000239, EPlOGLuG00000000240, EPlOGLuG00000000241, EPlOGLuG00000000242, EPlOGLuG00000000244, EPlOGLuG00000000245, EPlOGLuG00000000247, EPlOGLuG00000000248, EPlOGLuG00000000250, EPlOGLuG00000000251, EPlOGLuG00000000252, EPlOGLuG00000000253, EPlOGLuG00000000254, EPlOGLuG00000000255, EPlOGLuG00000000256, EPlOGLuG00000000258, EPlOGLuG00000000261, EPlOGLuG00000000262, EPlOGLuG00000000263, EPlOGLuG00000000264, EPlOGLuG00000000266, EPlOGLuG00000000267,
EPlOGLuG00000000268, EPlOGLuG00000000270, EPlOGLuG00000000272, EPlOGLuG00000000273, EPlOGLuG00000000274, EPlOGLuG00000000275, EPlOGLuG00000000276, EPlOGLuG00000000278, EPlOGLuG00000000279, EPlOGLuG00000000280, EPlOGLuG00000000283, EPlOGLuG00000000284, EPlOGLuG00000000285, EPlOGLuG00000000291, EPlOGLuG00000000292, EPlOGLuG00000000294, EPlOGLuG00000000312, EPlOGLuG00000000344, EPlOGLuG00000000365, EPlOGLuG00000000366, EPlOGLuG00000000369, EPlOGLuG00000000377, EPlOGLuG00000000391, EPlOGLuG00000000403, EPlOGLuG00000000415,
EPlOGLuG00000000422, EPlOGLuG00000000423, EPlOGLuG00000000439, EPlOGLuG00000000450, EPlOGLuG00000000464, EPlOGLuG00000000474, EPlOGLuG00000000486, EPlOGLuG00000000492, EPlOGLuG00000000497, EPlOGLuG00000000521, EPlOGLuG00000000522, EPlOGLuG00000000531, EPlOGLuG00000000538, EPlOGLuG00000000539, EPlOGLuG00000000546, EPlOGLuG00000000553, EPlOGLuG00000000562, EPlOGLuG00000000566, EPlOGLuG00000000568, EPlOGLuG00000000576, EPlOGLuG00000000577, EPlOGLuG00000000583, EPlOGLuG00000000586, EPlOGLuG00000000588, EPlOGLuG00000000597,
EPlOGLuG00000000601, EPlOGLuG00000000605, EPlOGLuG00000000609, EPlOGLuG00000000613, EPlOGLuG00000000615, EPlOGLuG00000000625, EPlOGLuG00000000632, EPlOGLuG00000000640, EPlOGLuG00000000642, EPlOGLuG00000000643, EPlOGLuG00000000651, EPlOGLuG00000000659, EPlOGLuG00000000704, EPlOGLuG00000000712, EPlOGLuG00000000718, EPlOGLuG00000000725, EPlOGLuG00000000747, EPlOGLuG00000000750, EPlOGLuG00000000761, EPlOGLuG00000000772, EPlOGLuG00000000782, EPlOGLuG00000000783, EPlOGLuG00000000786, EPlOGLuG00000000840, EPlOGLuG00000000842,
EPlOGLuG00000000847, EPlOGLuG00000000851, EPlOGLuG00000000859, EPlOGLuG00000000894, EPlOGLuG00000000902, EPlOGLuG00000000904, EPlOGLuG00000000916, EPlOGLuG00000000994, EPlOGLuG00000001000, EPlOGLuG00000001009, EPlOGLuG00000001012, EPlOGLuG00000001022, EPlOGLuG00000001046, EPlOGLuG00000001067, EPlOGLuG00000001072, EPlOGLuG00000001084, EPlOGLuG00000001095, EPlOGLuG00000001103, EPlOGLuG00000001142, EPlOGLuG00000001181, EPlOGLuG00000001193, EPlOGLuG00000001207, EPlOGLuG00000001209, EPlOGLuG00000001221, EPlOGLuG00000001236,
EPlOGLuG00000001270, EPlOGLuG00000001272, EPlOGLuG00000001283, EPlOGLuG00000001298, EPlOGLuG00000001306, EPlOGLuG00000001342, EPlOGLuG00000001347, EPlOGLuG00000001356, EPlOGLuG00000001463, EPlOGLuG00000001469, EPlOGLuG00000001471, EPlOGLuG00000001492, EPlOGLuG00000001554, EPlOGLuG00000001607, EPlOGLuG00000001630, EPlOGLuG00000001671, EPlOGLuG00000001705, EPlOGLuG00000001728, EPlOGLuG00000001763, EPlOGLuG00000001782, EPlOGLuG00000001794, EPlOGLuG00000001814, EPlOGLuG00000001868, EPlOGLuG00000001890, EPlOGLuG00000001924,
EPlOGLuG00000001942, EPlOGLuG00000001974, EPlOGLuG00000001979, EPlOGLuG00000002011, EPlOGLuG00000002015, EPlOGLuG00000002033, EPlOGLuG00000002085, EPlOGLuG00000002210, EPlOGLuG00000002212, EPlOGLuG00000002213, EPlOGLuG00000002225, EPlOGLuG00000002241, EPlOGLuG00000002245, EPlOGLuG00000002246, EPlOGLuG00000002258, EPlOGLuG00000002261, EPlOGLuG00000002272, EPlOGLuG00000002284, EPlOGLuG00000002297, EPlOGLuG00000002301, EPlOGLuG00000002305, EPlOGLuG00000002313, EPlOGLuG00000002326, EPlOGLuG00000002331, EPlOGLuG00000002336,
EPlOGLuG00000002345, EPlOGLuG00000002350, EPlOGLuG00000002369, EPlOGLuG00000002370, EPlOGLuG00000002374, EPlOGLuG00000002387, EPlOGLuG00000002390, EPlOGLuG00000002409, EPlOGLuG00000002439, EPlOGLuG00000002443, EPlOGLuG00000002453, EPlOGLuG00000002468, EPlOGLuG00000002469, EPlOGLuG00000002511, EPlOGLuG00000002535, EPlOGLuG00000002545, EPlOGLuG00000002619, EPlOGLuG00000002626, EPlOGLuG00000002648, EPlOGLuG00000002652, EPlOGLuG00000002660, EPlOGLuG00000002677, EPlOGLuG00000002679, EPlOGLuG00000002689, EPlOGLuG00000002693,
EPlOGLuG00000002707, EPlOGLuG00000002714, EPlOGLuG00000002745, EPlOGLuG00000002746, EPlOGLuG00000002755, EPlOGLuG00000002770, EPlOGLuG00000002781, EPlOGLuG00000002782, EPlOGLuG00000002789, EPlOGLuG00000002799, EPlOGLuG00000002805, EPlOGLuG00000002833, EPlOGLuG00000002871, EPlOGLuG00000002875, EPlOGLuG00000002878, EPlOGLuG00000002909, EPlOGLuG00000002914, EPlOGLuG00000002957, EPlOGLuG00000002960, EPlOGLuG00000002961, EPlOGLuG00000002963, EPlOGLuG00000002970, EPlOGLuG00000002971, EPlOGLuG00000002972, EPlOGLuG00000003004,
EPlOGLuG00000003103, EPlOGLuG00000003106, EPlOGLuG00000003108, EPlOGLuG00000003163, EPlOGLuG00000003169, EPlOGLuG00000003187, EPlOGLuG00000003205, EPlOGLuG00000003207, EPlOGLuG00000003212, EPlOGLuG00000003213, EPlOGLuG00000003214, EPlOGLuG00000003216, EPlOGLuG00000003217, EPlOGLuG00000003218, EPlOGLuG00000003230, EPlOGLuG00000003259, EPlOGLuG00000003263, EPlOGLuG00000003266, EPlOGLuG00000003278, EPlOGLuG00000003287, EPlOGLuG00000003291, EPlOGLuG00000003298, EPlOGLuG00000003317, EPlOGLuG00000003320, EPlOGLuG00000003323,
EPlOGLuG00000003341, EPlOGLuG00000003345, EPlOGLuG00000003355, EPlOGLuG00000003357, EPlOGLuG00000003368, EPlOGLuG00000003369, EPlOGLuG00000003386, EPlOGLuG00000003393, EPlOGLuG00000003408, EPlOGLuG00000003415, EPlOGLuG00000003424, EPlOGLuG00000003427, EPlOGLuG00000003443, EPlOGLuG00000003448, EPlOGLuG00000003468, EPlOGLuG00000003469, EPlOGLuG00000003482, EPlOGLuG00000003522, EPlOGLuG00000003546, EPlOGLuG00000003548, EPlOGLuG00000003558, EPlOGLuG00000003561, EPlOGLuG00000003565, OGLUM01G00030, OGLUM01G00040,
OGLUM01G00100, OGLUM01G00110, OGLUM01G00120, OGLUM01G00220, OGLUM01G00250, OGLUM01G00330, OGLUM01G00360, OGLUM01G00370, OGLUM01G00390, OGLUM01G00430, OGLUM01G00440, OGLUM01G00480, OGLUM01G00490, OGLUM01G00530, OGLUM01G00540, OGLUM01G00550, OGLUM01G00590, OGLUM01G00620, OGLUM01G00650, OGLUM01G00710, OGLUM01G00730, OGLUM01G00740, OGLUM01G00760, OGLUM01G00860, OGLUM01G00870,
OGLUM01G00880, OGLUM01G00900, OGLUM01G00910, OGLUM01G00930, OGLUM01G00940, OGLUM01G00960, OGLUM01G01000, OGLUM01G01020, OGLUM01G01250, OGLUM01G01260, OGLUM01G01300, OGLUM01G01310, OGLUM01G01350, OGLUM01G01370, OGLUM01G01390, OGLUM01G01420, OGLUM01G01430, OGLUM01G01440, OGLUM01G01450, OGLUM01G01480, OGLUM01G01530, OGLUM01G01540, OGLUM01G01600, OGLUM01G01610, OGLUM01G01690,
OGLUM01G01700, OGLUM01G01720, OGLUM01G01730, OGLUM01G01750, OGLUM01G01760, OGLUM01G01910, OGLUM01G01940, OGLUM01G01950, OGLUM01G01970, OGLUM01G02040, OGLUM01G02070, OGLUM01G02090, OGLUM01G02110, OGLUM01G02120, OGLUM01G02200, OGLUM01G02290, OGLUM01G02310, OGLUM01G02410, OGLUM01G02420, OGLUM01G02430, OGLUM01G02460, OGLUM01G02490, OGLUM01G02540, OGLUM01G02570, OGLUM01G02600,
OGLUM01G02650, OGLUM01G02660, OGLUM01G02670, OGLUM01G02710, OGLUM01G02770, OGLUM01G02790, OGLUM01G02820, OGLUM01G02830, OGLUM01G02890, OGLUM01G02900, OGLUM01G02910, OGLUM01G02920, OGLUM01G02930, OGLUM01G02960, OGLUM01G02970, OGLUM01G03020, OGLUM01G03030, OGLUM01G03040, OGLUM01G03050, OGLUM01G03080, OGLUM01G03100, OGLUM01G03150, OGLUM01G03170, OGLUM01G03270, OGLUM01G03280,
OGLUM01G03290, OGLUM01G03300, OGLUM01G03320, OGLUM01G03360, OGLUM01G03370, OGLUM01G03380, OGLUM01G03390, OGLUM01G03450, OGLUM01G03460, OGLUM01G03470, OGLUM01G03490, OGLUM01G03530, OGLUM01G03580, OGLUM01G03620, OGLUM01G03630, OGLUM01G03650, OGLUM01G03680, OGLUM01G03710, OGLUM01G03740, OGLUM01G03780, OGLUM01G03800, OGLUM01G03820, OGLUM01G03850, OGLUM01G03870, OGLUM01G03880,
OGLUM01G03920, OGLUM01G03930, OGLUM01G03940, OGLUM01G03970, OGLUM01G04000, OGLUM01G04010, OGLUM01G04040, OGLUM01G04050, OGLUM01G04070, OGLUM01G04080, OGLUM01G04090, OGLUM01G04170, OGLUM01G04180, OGLUM01G04190, OGLUM01G04200, OGLUM01G04220, OGLUM01G04240, OGLUM01G04260, OGLUM01G04270, OGLUM01G04360, OGLUM01G04370, OGLUM01G04380, OGLUM01G04410, OGLUM01G04430, OGLUM01G04440,
OGLUM01G04500, OGLUM01G04530, OGLUM01G04540, OGLUM01G04550, OGLUM01G04580, OGLUM01G04620, OGLUM01G04650, OGLUM01G04680, OGLUM01G04730, OGLUM01G04740, OGLUM01G04750, OGLUM01G04760, OGLUM01G04810, OGLUM01G04850, OGLUM01G04860, OGLUM01G04870, OGLUM01G04910, OGLUM01G04920, OGLUM01G05020, OGLUM01G05040, OGLUM01G05060, OGLUM01G05090, OGLUM01G05110, OGLUM01G05120, OGLUM01G05160,
OGLUM01G05170, OGLUM01G05180, OGLUM01G05190, OGLUM01G05240, OGLUM01G05280, OGLUM01G05300, OGLUM01G05340, OGLUM01G05360, OGLUM01G05400, OGLUM01G05430, OGLUM01G05480, OGLUM01G05530, OGLUM01G05560, OGLUM01G05640, OGLUM01G05660, OGLUM01G05670, OGLUM01G05680, OGLUM01G05700, OGLUM01G05720, OGLUM01G05730, OGLUM01G05750, OGLUM01G05790, OGLUM01G05800, OGLUM01G05820, OGLUM01G05840,
OGLUM01G05860, OGLUM01G05880, OGLUM01G05920, OGLUM01G05940, OGLUM01G05970, OGLUM01G05990, OGLUM01G06000, OGLUM01G06020, OGLUM01G06030, OGLUM01G06110, OGLUM01G06120, OGLUM01G06140, OGLUM01G06150, OGLUM01G06160, OGLUM01G06170, OGLUM01G06180, OGLUM01G06190, OGLUM01G06200, OGLUM01G06240, OGLUM01G06250, OGLUM01G06270, OGLUM01G06280, OGLUM01G06300, OGLUM01G06330, OGLUM01G06370,
OGLUM01G06380, OGLUM01G06400, OGLUM01G06410, OGLUM01G06440, OGLUM01G06470, OGLUM01G06530, OGLUM01G06550, OGLUM01G06570, OGLUM01G06610, OGLUM01G06660, OGLUM01G06670, OGLUM01G06680, OGLUM01G06690, OGLUM01G06740, OGLUM01G06750, OGLUM01G06760, OGLUM01G06770, OGLUM01G06790, OGLUM01G06810, OGLUM01G06820, OGLUM01G06830, OGLUM01G06840, OGLUM01G06850, OGLUM01G06860, OGLUM01G06880,
OGLUM01G06890, OGLUM01G06910, OGLUM01G06940, OGLUM01G06950, OGLUM01G07070, OGLUM01G07090, OGLUM01G07110, OGLUM01G07130, OGLUM01G07140, OGLUM01G07160, OGLUM01G07230, OGLUM01G07260, OGLUM01G07280, OGLUM01G07310, OGLUM01G07320, OGLUM01G07340, OGLUM01G07350, OGLUM01G07360, OGLUM01G07370, OGLUM01G07380, OGLUM01G07390, OGLUM01G07400, OGLUM01G07420, OGLUM01G07470, OGLUM01G07480,
OGLUM01G07490, OGLUM01G07530, OGLUM01G07570, OGLUM01G07590, OGLUM01G07610, OGLUM01G07630, OGLUM01G07650, OGLUM01G07660, OGLUM01G07710, OGLUM01G07740, OGLUM01G07790, OGLUM01G07810, OGLUM01G07820, OGLUM01G07830, OGLUM01G07860, OGLUM01G07900, OGLUM01G07930, OGLUM01G07970, OGLUM01G08000, OGLUM01G08020, OGLUM01G08070, OGLUM01G08100, OGLUM01G08150, OGLUM01G08170, OGLUM01G08210,
OGLUM01G08230, OGLUM01G08270, OGLUM01G08310, OGLUM01G08320, OGLUM01G08330, OGLUM01G08380, OGLUM01G08460, OGLUM01G08480, OGLUM01G08490, OGLUM01G08500, OGLUM01G08510, OGLUM01G08560, OGLUM01G08610, OGLUM01G08640, OGLUM01G08680, OGLUM01G08690, OGLUM01G08710, OGLUM01G08750, OGLUM01G08780, OGLUM01G08800, OGLUM01G08820, OGLUM01G08840, OGLUM01G08850, OGLUM01G08870, OGLUM01G08900,
OGLUM01G08920, OGLUM01G08950, OGLUM01G08980, OGLUM01G09070, OGLUM01G09100, OGLUM01G09110, OGLUM01G09210, OGLUM01G09230, OGLUM01G09290, OGLUM01G09300, OGLUM01G09310, OGLUM01G09330, OGLUM01G09350, OGLUM01G09360, OGLUM01G09370, OGLUM01G09390, OGLUM01G09400, OGLUM01G09420, OGLUM01G09450, OGLUM01G09470, OGLUM01G09480, OGLUM01G09560, OGLUM01G09590, OGLUM01G09600, OGLUM01G09620,
OGLUM01G09640, OGLUM01G09670, OGLUM01G09710, OGLUM01G09730, OGLUM01G09800, OGLUM01G09810, OGLUM01G09860, OGLUM01G09880, OGLUM01G09920, OGLUM01G09950, OGLUM01G10020, OGLUM01G10030, OGLUM01G10040, OGLUM01G10070, OGLUM01G10100, OGLUM01G10120, OGLUM01G10130, OGLUM01G10150, OGLUM01G10160, OGLUM01G10180, OGLUM01G10230, OGLUM01G10270, OGLUM01G10300, OGLUM01G10310, OGLUM01G10340,
OGLUM01G10350, OGLUM01G10360, OGLUM01G10370, OGLUM01G10380, OGLUM01G10390, OGLUM01G10420, OGLUM01G10440, OGLUM01G10460, OGLUM01G10470, OGLUM01G10490, OGLUM01G10500, OGLUM01G10510, OGLUM01G10520, OGLUM01G10530, OGLUM01G10540, OGLUM01G10550, OGLUM01G10560, OGLUM01G10590, OGLUM01G10650, OGLUM01G10660, OGLUM01G10680, OGLUM01G10810, OGLUM01G10820, OGLUM01G10840, OGLUM01G10860,
OGLUM01G10880, OGLUM01G10900, OGLUM01G10910, OGLUM01G10920, OGLUM01G10960, OGLUM01G10970, OGLUM01G10990, OGLUM01G11000, OGLUM01G11010, OGLUM01G11040, OGLUM01G11050, OGLUM01G11090, OGLUM01G11110, OGLUM01G11130, OGLUM01G11220, OGLUM01G11240, OGLUM01G11290, OGLUM01G11300, OGLUM01G11310, OGLUM01G11330, OGLUM01G11340, OGLUM01G11350, OGLUM01G11370, OGLUM01G11380, OGLUM01G11390,
OGLUM01G11420, OGLUM01G11430, OGLUM01G11440, OGLUM01G11450, OGLUM01G11460, OGLUM01G11520, OGLUM01G11560, OGLUM01G11610, OGLUM01G11620, OGLUM01G11630, OGLUM01G11670, OGLUM01G11690, OGLUM01G11710, OGLUM01G11720, OGLUM01G11730, OGLUM01G11740, OGLUM01G11750, OGLUM01G11780, OGLUM01G11860, OGLUM01G11890, OGLUM01G11910, OGLUM01G11920, OGLUM01G11940, OGLUM01G11950, OGLUM01G11960,
OGLUM01G11990, OGLUM01G12010, OGLUM01G12030, OGLUM01G12100, OGLUM01G12110, OGLUM01G12150, OGLUM01G12280, OGLUM01G12310, OGLUM01G12370, OGLUM01G12390, OGLUM01G12440, OGLUM01G12450, OGLUM01G12490, OGLUM01G12500, OGLUM01G12520, OGLUM01G12530, OGLUM01G12550, OGLUM01G12590, OGLUM01G12610, OGLUM01G12630, OGLUM01G12650, OGLUM01G12680, OGLUM01G12700, OGLUM01G12710, OGLUM01G12720,
OGLUM01G12730, OGLUM01G12750, OGLUM01G12770, OGLUM01G12790, OGLUM01G12810, OGLUM01G12850, OGLUM01G12910, OGLUM01G12920, OGLUM01G12950, OGLUM01G12980, OGLUM01G13030, OGLUM01G13040, OGLUM01G13060, OGLUM01G13090, OGLUM01G13110, OGLUM01G13120, OGLUM01G13130, OGLUM01G13140, OGLUM01G13200, OGLUM01G13210, OGLUM01G13230, OGLUM01G13240, OGLUM01G13250, OGLUM01G13280, OGLUM01G13290,
OGLUM01G13300, OGLUM01G13320, OGLUM01G13350, OGLUM01G13360, OGLUM01G13420, OGLUM01G13490, OGLUM01G13510, OGLUM01G13530, OGLUM01G13540, OGLUM01G13570, OGLUM01G13580, OGLUM01G13590, OGLUM01G13620, OGLUM01G13670, OGLUM01G13730, OGLUM01G13760, OGLUM01G13950, OGLUM01G13970, OGLUM01G13990, OGLUM01G14080, OGLUM01G14110, OGLUM01G14130, OGLUM01G14170, OGLUM01G14200, OGLUM01G14230,
OGLUM01G14280, OGLUM01G14300, OGLUM01G14350, OGLUM01G14380, OGLUM01G14400, OGLUM01G14410, OGLUM01G14460, OGLUM01G14530, OGLUM01G14600, OGLUM01G14630, OGLUM01G14640, OGLUM01G14730, OGLUM01G14750, OGLUM01G14790, OGLUM01G14820, OGLUM01G14850, OGLUM01G14880, OGLUM01G14890, OGLUM01G14900, OGLUM01G14970, OGLUM01G14980, OGLUM01G15000, OGLUM01G15010, OGLUM01G15020, OGLUM01G15040,
OGLUM01G15120, OGLUM01G15180, OGLUM01G15210, OGLUM01G15220, OGLUM01G15250, OGLUM01G15320, OGLUM01G15330, OGLUM01G15360, OGLUM01G15370, OGLUM01G15380, OGLUM01G15390, OGLUM01G15420, OGLUM01G15460, OGLUM01G15490, OGLUM01G15500, OGLUM01G15520, OGLUM01G15530, OGLUM01G15540, OGLUM01G15560, OGLUM01G15610, OGLUM01G15650, OGLUM01G15720, OGLUM01G15730, OGLUM01G15790, OGLUM01G15800,
OGLUM01G15840, OGLUM01G15850, OGLUM01G15870, OGLUM01G15910, OGLUM01G15920, OGLUM01G15940, OGLUM01G15960, OGLUM01G15980, OGLUM01G16000, OGLUM01G16030, OGLUM01G16060, OGLUM01G16080, OGLUM01G16090, OGLUM01G16100, OGLUM01G16180, OGLUM01G16340, OGLUM01G16350, OGLUM01G16360, OGLUM01G16400, OGLUM01G16470, OGLUM01G16480, OGLUM01G16540, OGLUM01G16560, OGLUM01G16610, OGLUM01G16640,
OGLUM01G16660, OGLUM01G16670, OGLUM01G16710, OGLUM01G16720, OGLUM01G16790, OGLUM01G16810, OGLUM01G16830, OGLUM01G16890, OGLUM01G16900, OGLUM01G16910, OGLUM01G16920, OGLUM01G16980, OGLUM01G16990, OGLUM01G17000, OGLUM01G17020, OGLUM01G17080, OGLUM01G17100, OGLUM01G17110, OGLUM01G17160, OGLUM01G17200, OGLUM01G17220, OGLUM01G17230, OGLUM01G17240, OGLUM01G17330, OGLUM01G17340,
OGLUM01G17350, OGLUM01G17390, OGLUM01G17400, OGLUM01G17460, OGLUM01G17490, OGLUM01G17500, OGLUM01G17510, OGLUM01G17530, OGLUM01G17570, OGLUM01G17770, OGLUM01G17780, OGLUM01G17790, OGLUM01G17810, OGLUM01G17850, OGLUM01G17880, OGLUM01G17910, OGLUM01G18100, OGLUM01G18120, OGLUM01G18170, OGLUM01G18210, OGLUM01G18220, OGLUM01G18310, OGLUM01G18320, OGLUM01G18330, OGLUM01G18350,
OGLUM01G18380, OGLUM01G18390, OGLUM01G18400, OGLUM01G18480, OGLUM01G18580, OGLUM01G18600, OGLUM01G18690, OGLUM01G18710, OGLUM01G18740, OGLUM01G18750, OGLUM01G18810, OGLUM01G18820, OGLUM01G18870, OGLUM01G18880, OGLUM01G18910, OGLUM01G18920, OGLUM01G18930, OGLUM01G18970, OGLUM01G19110, OGLUM01G19130, OGLUM01G19170, OGLUM01G19180, OGLUM01G19200, OGLUM01G19210, OGLUM01G19230,
OGLUM01G19240, OGLUM01G19290, OGLUM01G19340, OGLUM01G19350, OGLUM01G19430, OGLUM01G19460, OGLUM01G19520, OGLUM01G19590, OGLUM01G19620, OGLUM01G19630, OGLUM01G19720, OGLUM01G19740, OGLUM01G19820, OGLUM01G19830, OGLUM01G19840, OGLUM01G19910, OGLUM01G19950, OGLUM01G19970, OGLUM01G19980, OGLUM01G20010, OGLUM01G20020, OGLUM01G20040, OGLUM01G20110, OGLUM01G20130, OGLUM01G20170,
OGLUM01G20260, OGLUM01G20280, OGLUM01G20340, OGLUM01G20370, OGLUM01G20410, OGLUM01G20420, OGLUM01G20440, OGLUM01G20460, OGLUM01G20470, OGLUM01G20480, OGLUM01G20500, OGLUM01G20510, OGLUM01G20570, OGLUM01G20660, OGLUM01G20700, OGLUM01G20720, OGLUM01G20730, OGLUM01G20810, OGLUM01G20820, OGLUM01G20840, OGLUM01G20880, OGLUM01G20900, OGLUM01G20940, OGLUM01G21010, OGLUM01G21020,
OGLUM01G21070, OGLUM01G21090, OGLUM01G21140, OGLUM01G21160, OGLUM01G21190, OGLUM01G21250, OGLUM01G21440, OGLUM01G21450, OGLUM01G21470, OGLUM01G21510, OGLUM01G21530, OGLUM01G21570, OGLUM01G21580, OGLUM01G21590, OGLUM01G21610, OGLUM01G21630, OGLUM01G21640, OGLUM01G21700, OGLUM01G21760, OGLUM01G21790, OGLUM01G21830, OGLUM01G21870, OGLUM01G21880, OGLUM01G21930, OGLUM01G21950,
OGLUM01G22030, OGLUM01G22040, OGLUM01G22050, OGLUM01G22060, OGLUM01G22080, OGLUM01G22120, OGLUM01G22130, OGLUM01G22140, OGLUM01G22160, OGLUM01G22170, OGLUM01G22190, OGLUM01G22240, OGLUM01G22250, OGLUM01G22260, OGLUM01G22270, OGLUM01G22330, OGLUM01G22340, OGLUM01G22350, OGLUM01G22370, OGLUM01G22380, OGLUM01G22450, OGLUM01G22500, OGLUM01G22510, OGLUM01G22530, OGLUM01G22570,
OGLUM01G22580, OGLUM01G22600, OGLUM01G22610, OGLUM01G22650, OGLUM01G22660, OGLUM01G22680, OGLUM01G22700, OGLUM01G22710, OGLUM01G22720, OGLUM01G22730, OGLUM01G22740, OGLUM01G22760, OGLUM01G22820, OGLUM01G22860, OGLUM01G22890, OGLUM01G22900, OGLUM01G22910, OGLUM01G22930, OGLUM01G22970, OGLUM01G23060, OGLUM01G23080, OGLUM01G23140, OGLUM01G23170, OGLUM01G23180, OGLUM01G23190,
OGLUM01G23260, OGLUM01G23270, OGLUM01G23280, OGLUM01G23370, OGLUM01G23390, OGLUM01G23400, OGLUM01G23410, OGLUM01G23430, OGLUM01G23470, OGLUM01G23510, OGLUM01G23540, OGLUM01G23550, OGLUM01G23560, OGLUM01G23570, OGLUM01G23650, OGLUM01G23750, OGLUM01G23780, OGLUM01G23790, OGLUM01G23800, OGLUM01G23820, OGLUM01G23830, OGLUM01G23840, OGLUM01G23860, OGLUM01G23910, OGLUM01G23920,
OGLUM01G23940, OGLUM01G23980, OGLUM01G24100, OGLUM01G24130, OGLUM01G24140, OGLUM01G24150, OGLUM01G24180, OGLUM01G24190, OGLUM01G24200, OGLUM01G24230, OGLUM01G24240, OGLUM01G24300, OGLUM01G24340, OGLUM01G24350, OGLUM01G24360, OGLUM01G24370, OGLUM01G24380, OGLUM01G24400, OGLUM01G24430, OGLUM01G24440, OGLUM01G24450, OGLUM01G24460, OGLUM01G24470, OGLUM01G24520, OGLUM01G24560,
OGLUM01G24610, OGLUM01G24620, OGLUM01G24630, OGLUM01G24670, OGLUM01G24680, OGLUM01G24690, OGLUM01G24720, OGLUM01G24730, OGLUM01G24740, OGLUM01G24760, OGLUM01G24780, OGLUM01G24790, OGLUM01G24810, OGLUM01G24820, OGLUM01G24830, OGLUM01G24840, OGLUM01G24850, OGLUM01G24880, OGLUM01G24890, OGLUM01G24910, OGLUM01G24920, OGLUM01G25010, OGLUM01G25050, OGLUM01G25070, OGLUM01G25090,
OGLUM01G25120, OGLUM01G25160, OGLUM01G25190, OGLUM01G25200, OGLUM01G25230, OGLUM01G25330, OGLUM01G25360, OGLUM01G25370, OGLUM01G25380, OGLUM01G25390, OGLUM01G25420, OGLUM01G25430, OGLUM01G25440, OGLUM01G25460, OGLUM01G25480, OGLUM01G25500, OGLUM01G25600, OGLUM01G25640, OGLUM01G25660, OGLUM01G25670, OGLUM01G25680, OGLUM01G25700, OGLUM01G25730, OGLUM01G25770, OGLUM01G25800,
OGLUM01G25810, OGLUM01G25850, OGLUM01G25900, OGLUM01G25960, OGLUM01G26050, OGLUM01G26060, OGLUM01G26070, OGLUM01G26110, OGLUM01G26120, OGLUM01G26130, OGLUM01G26140, OGLUM01G26170, OGLUM01G26180, OGLUM01G26210, OGLUM01G26250, OGLUM01G26270, OGLUM01G26290, OGLUM01G26320, OGLUM01G26370, OGLUM01G26380, OGLUM01G26390, OGLUM01G26400, OGLUM01G26420, OGLUM01G26450, OGLUM01G26510,
OGLUM01G26520, OGLUM01G26550, OGLUM01G26560, OGLUM01G26600, OGLUM01G26630, OGLUM01G26660, OGLUM01G26730, OGLUM01G26740, OGLUM01G26780, OGLUM01G26860, OGLUM01G26920, OGLUM01G26970, OGLUM01G26980, OGLUM01G27030, OGLUM01G27040, OGLUM01G27050, OGLUM01G27080, OGLUM01G27140, OGLUM01G27150, OGLUM01G27160, OGLUM01G27200, OGLUM01G27230, OGLUM01G27250, OGLUM01G27290, OGLUM01G27320,
OGLUM01G27340, OGLUM01G27410, OGLUM01G27420, OGLUM01G27430, OGLUM01G27460, OGLUM01G27490, OGLUM01G27510, OGLUM01G27560, OGLUM01G27580, OGLUM01G27610, OGLUM01G27620, OGLUM01G27630, OGLUM01G27680, OGLUM01G27740, OGLUM01G27820, OGLUM01G27870, OGLUM01G27990, OGLUM01G28000, OGLUM01G28010, OGLUM01G28060, OGLUM01G28070, OGLUM01G28080, OGLUM01G28270, OGLUM01G28290, OGLUM01G28390,
OGLUM01G28440, OGLUM01G28460, OGLUM01G28470, OGLUM01G28510, OGLUM01G28540, OGLUM01G28550, OGLUM01G28720, OGLUM01G28740, OGLUM01G28770, OGLUM01G28780, OGLUM01G28870, OGLUM01G28880, OGLUM01G28930, OGLUM01G28940, OGLUM01G28970, OGLUM01G28980, OGLUM01G29020, OGLUM01G29100, OGLUM01G29110, OGLUM01G29120, OGLUM01G29140, OGLUM01G29150, OGLUM01G29160, OGLUM01G29190, OGLUM01G29210,
OGLUM01G29240, OGLUM01G29250, OGLUM01G29270, OGLUM01G29300, OGLUM01G29320, OGLUM01G29350, OGLUM01G29370, OGLUM01G29380, OGLUM01G29390, OGLUM01G29440, OGLUM01G29480, OGLUM01G29530, OGLUM01G29540, OGLUM01G29560, OGLUM01G29570, OGLUM01G29580, OGLUM01G29620, OGLUM01G29640, OGLUM01G29730, OGLUM01G29820, OGLUM01G29830, OGLUM01G29850, OGLUM01G29860, OGLUM01G29870, OGLUM01G29880,
OGLUM01G29890, OGLUM01G29940, OGLUM01G29950, OGLUM01G29960, OGLUM01G29970, OGLUM01G29990, OGLUM01G30010, OGLUM01G30020, OGLUM01G30030, OGLUM01G30050, OGLUM01G30190, OGLUM01G30230, OGLUM01G30360, OGLUM01G30390, OGLUM01G30410, OGLUM01G30420, OGLUM01G30450, OGLUM01G30520, OGLUM01G30560, OGLUM01G30600, OGLUM01G30700, OGLUM01G30740, OGLUM01G30750, OGLUM01G30770, OGLUM01G30790,
OGLUM01G30820, OGLUM01G30850, OGLUM01G30860, OGLUM01G30880, OGLUM01G30900, OGLUM01G30940, OGLUM01G30950, OGLUM01G31010, OGLUM01G31030, OGLUM01G31040, OGLUM01G31130, OGLUM01G31160, OGLUM01G31170, OGLUM01G31190, OGLUM01G31210, OGLUM01G31240, OGLUM01G31260, OGLUM01G31290, OGLUM01G31330, OGLUM01G31360, OGLUM01G31420, OGLUM01G31450, OGLUM01G31460, OGLUM01G31470, OGLUM01G31580,
OGLUM01G31630, OGLUM01G31750, OGLUM01G31770, OGLUM01G31780, OGLUM01G31860, OGLUM01G31940, OGLUM01G32040, OGLUM01G32080, OGLUM01G32110, OGLUM01G32140, OGLUM01G32150, OGLUM01G32220, OGLUM01G32240, OGLUM01G32280, OGLUM01G32300, OGLUM01G32360, OGLUM01G32370, OGLUM01G32450, OGLUM01G32550, OGLUM01G32560, OGLUM01G32570, OGLUM01G32580, OGLUM01G32670, OGLUM01G32710, OGLUM01G32720,
OGLUM01G32750, OGLUM01G32830, OGLUM01G32870, OGLUM01G32930, OGLUM01G32980, OGLUM01G33030, OGLUM01G33060, OGLUM01G33100, OGLUM01G33230, OGLUM01G33240, OGLUM01G33260, OGLUM01G33280, OGLUM01G33300, OGLUM01G33310, OGLUM01G33330, OGLUM01G33340, OGLUM01G33360, OGLUM01G33380, OGLUM01G33430, OGLUM01G33440, OGLUM01G33450, OGLUM01G33480, OGLUM01G33500, OGLUM01G33540, OGLUM01G33590,
OGLUM01G33600, OGLUM01G33620, OGLUM01G33670, OGLUM01G33690, OGLUM01G33710, OGLUM01G33750, OGLUM01G33800, OGLUM01G33830, OGLUM01G33860, OGLUM01G33870, OGLUM01G33930, OGLUM01G33940, OGLUM01G33950, OGLUM01G33980, OGLUM01G33990, OGLUM01G34000, OGLUM01G34010, OGLUM01G34050, OGLUM01G34060, OGLUM01G34160, OGLUM01G34190, OGLUM01G34280, OGLUM01G34300, OGLUM01G34320, OGLUM01G34330,
OGLUM01G34360, OGLUM01G34380, OGLUM01G34460, OGLUM01G34470, OGLUM01G34480, OGLUM01G34490, OGLUM01G34500, OGLUM01G34540, OGLUM01G34570, OGLUM01G34580, OGLUM01G34610, OGLUM01G34630, OGLUM01G34650, OGLUM01G34750, OGLUM01G34830, OGLUM01G34870, OGLUM01G34920, OGLUM01G34930, OGLUM01G34990, OGLUM01G35010, OGLUM01G35040, OGLUM01G35080, OGLUM01G35120, OGLUM01G35130, OGLUM01G35150,
OGLUM01G35160, OGLUM01G35190, OGLUM01G35200, OGLUM01G35220, OGLUM01G35250, OGLUM01G35270, OGLUM01G35290, OGLUM01G35300, OGLUM01G35310, OGLUM01G35330, OGLUM01G35420, OGLUM01G35440, OGLUM01G35450, OGLUM01G35460, OGLUM01G35470, OGLUM01G35490, OGLUM01G35500, OGLUM01G35540, OGLUM01G35550, OGLUM01G35570, OGLUM01G35620, OGLUM01G35700, OGLUM01G35790, OGLUM01G35810, OGLUM01G35830,
OGLUM01G35920, OGLUM01G35980, OGLUM01G35990, OGLUM01G36010, OGLUM01G36020, OGLUM01G36030, OGLUM01G36040, OGLUM01G36060, OGLUM01G36110, OGLUM01G36130, OGLUM01G36140, OGLUM01G36160, OGLUM01G36170, OGLUM01G36190, OGLUM01G36200, OGLUM01G36230, OGLUM01G36240, OGLUM01G36300, OGLUM01G36320, OGLUM01G36330, OGLUM01G36390, OGLUM01G36400, OGLUM01G36410, OGLUM01G36420, OGLUM01G36430,
OGLUM01G36480, OGLUM01G36490, OGLUM01G36520, OGLUM01G36560, OGLUM01G36580, OGLUM01G36600, OGLUM01G36630, OGLUM01G36650, OGLUM01G36690, OGLUM01G36710, OGLUM01G36740, OGLUM01G36750, OGLUM01G36810, OGLUM01G36830, OGLUM01G36860, OGLUM01G36870, OGLUM01G36890, OGLUM01G36900, OGLUM01G36990, OGLUM01G37050, OGLUM01G37060, OGLUM01G37120, OGLUM01G37150, OGLUM01G37170, OGLUM01G37230,
OGLUM01G37240, OGLUM01G37250, OGLUM01G37290, OGLUM01G37340, OGLUM01G37350, OGLUM01G37370, OGLUM01G37390, OGLUM01G37460, OGLUM01G37480, OGLUM01G37530, OGLUM01G37550, OGLUM01G37590, OGLUM01G37620, OGLUM01G37630, OGLUM01G37670, OGLUM01G37680, OGLUM01G37710, OGLUM01G37730, OGLUM01G37820, OGLUM01G37870, OGLUM01G37920, OGLUM01G37940, OGLUM01G38000, OGLUM01G38020, OGLUM01G38030,
OGLUM01G38070, OGLUM01G38090, OGLUM01G38150, OGLUM01G38160, OGLUM01G38210, OGLUM01G38230, OGLUM01G38350, OGLUM01G38360, OGLUM01G38380, OGLUM01G38400, OGLUM01G38410, OGLUM01G38450, OGLUM01G38460, OGLUM01G38470, OGLUM01G38480, OGLUM01G38490, OGLUM01G38560, OGLUM01G38580, OGLUM01G38600, OGLUM01G38610, OGLUM01G38630, OGLUM01G38690, OGLUM01G38750, OGLUM01G38770, OGLUM01G38780,
OGLUM01G38790, OGLUM01G38800, OGLUM01G38850, OGLUM01G38880, OGLUM01G38960, OGLUM01G38970, OGLUM01G38980, OGLUM01G39000, OGLUM01G39010, OGLUM01G39020, OGLUM01G39030, OGLUM01G39040, OGLUM01G39060, OGLUM01G39070, OGLUM01G39120, OGLUM01G39130, OGLUM01G39140, OGLUM01G39150, OGLUM01G39160, OGLUM01G39190, OGLUM01G39300, OGLUM01G39330, OGLUM01G39340, OGLUM01G39380, OGLUM01G39400,
OGLUM01G39410, OGLUM01G39430, OGLUM01G39490, OGLUM01G39500, OGLUM01G39530, OGLUM01G39590, OGLUM01G39610, OGLUM01G39630, OGLUM01G39680, OGLUM01G39760, OGLUM01G39780, OGLUM01G39810, OGLUM01G39870, OGLUM01G39880, OGLUM01G39890, OGLUM01G39900, OGLUM01G39910, OGLUM01G39980, OGLUM01G39990, OGLUM01G40010, OGLUM01G40060, OGLUM01G40070, OGLUM01G40090, OGLUM01G40110, OGLUM01G40200,
OGLUM01G40230, OGLUM01G40290, OGLUM01G40300, OGLUM01G40310, OGLUM01G40320, OGLUM01G40430, OGLUM01G40460, OGLUM01G40520, OGLUM01G40550, OGLUM01G40620, OGLUM01G40630, OGLUM01G40650, OGLUM01G40660, OGLUM01G40670, OGLUM01G40720, OGLUM01G40730, OGLUM01G40760, OGLUM01G40810, OGLUM01G40850, OGLUM01G40860, OGLUM01G40870, OGLUM01G40880, OGLUM01G40900, OGLUM01G40920, OGLUM01G40940,
OGLUM01G40950, OGLUM01G40970, OGLUM01G41010, OGLUM01G41050, OGLUM01G41080, OGLUM01G41090, OGLUM01G41100, OGLUM01G41130, OGLUM01G41140, OGLUM01G41170, OGLUM01G41190, OGLUM01G41210, OGLUM01G41320, OGLUM01G41330, OGLUM01G41370, OGLUM01G41380, OGLUM01G41390, OGLUM01G41400, OGLUM01G41410, OGLUM01G41450, OGLUM01G41460, OGLUM01G41530, OGLUM01G41550, OGLUM01G41560, OGLUM01G41580,
OGLUM01G41680, OGLUM01G41730, OGLUM01G41770, OGLUM01G41810, OGLUM01G41820, OGLUM01G41890, OGLUM01G41950, OGLUM01G41970, OGLUM01G42090, OGLUM01G42100, OGLUM01G42110, OGLUM01G42120, OGLUM01G42270, OGLUM01G42280, OGLUM01G42290, OGLUM01G42320, OGLUM01G42330, OGLUM01G42410, OGLUM01G42420, OGLUM01G42430, OGLUM01G42480, OGLUM01G42490, OGLUM01G42500, OGLUM01G42510, OGLUM01G42560,
OGLUM01G42580, OGLUM01G42620, OGLUM01G42630, OGLUM01G42700, OGLUM01G42710, OGLUM01G42730, OGLUM01G42740, OGLUM01G42790, OGLUM01G42800, OGLUM01G42850, OGLUM01G42870, OGLUM01G42900, OGLUM01G42910, OGLUM01G42950, OGLUM01G42980, OGLUM01G43020, OGLUM01G43030, OGLUM01G43090, OGLUM01G43110, OGLUM01G43120, OGLUM01G43130, OGLUM01G43140, OGLUM01G43170, OGLUM01G43180, OGLUM01G43190,
OGLUM01G43200, OGLUM01G43210, OGLUM01G43260, OGLUM01G43280, OGLUM01G43390, OGLUM01G43400, OGLUM01G43490, OGLUM01G43530, OGLUM01G43560, OGLUM01G43570, OGLUM01G43580, OGLUM01G43610, OGLUM01G43630, OGLUM01G43670, OGLUM01G43680, OGLUM01G43700, OGLUM01G43710, OGLUM01G43740, OGLUM01G43820, OGLUM01G43840, OGLUM01G43850, OGLUM01G43860, OGLUM01G43870, OGLUM01G43900, OGLUM01G43950,
OGLUM01G43960, OGLUM01G44000, OGLUM01G44010, OGLUM01G44040, OGLUM01G44060, OGLUM01G44120, OGLUM01G44160, OGLUM01G44290, OGLUM01G44310, OGLUM01G44330, OGLUM01G44340, OGLUM01G44350, OGLUM01G44360, OGLUM01G44400, OGLUM01G44470, OGLUM01G44480, OGLUM01G44520, OGLUM01G44530, OGLUM01G44550, OGLUM01G44580, OGLUM01G44590, OGLUM01G44600, OGLUM01G44610, OGLUM01G44640, OGLUM01G44680
